(R)-mevalonate biosynthesis in Nannizzia gypsea CBS 118893

Class: Metabolic intermediate biosynthesis. Proteins placed by automatic annotation (unreviewed entries).

Sub-pathway: (R)-mevalonate from acetyl-CoA
Step 3 of 3: hydroxymethylglutaryl-CoA reductase (NADPH) (EC 1.1.1.34). Genes: MGYG_02768 (E4UP01)
  (R)-mevalonate + 2 NADP(+) + CoA = (3S)-3-hydroxy-3-methylglutaryl-CoA + 2 NADPH + 2 H(+) [RHEA:15989]
